Tyrosine metabolism in Pseudoalteromonas shioyasakiensis JCM 18891
Subsystem of EMBL GEMs Pseudoalteromonas shioyasakiensis JCM 18891, a genome-scale metabolic model of Pseudoalteromonas shioyasakiensis JCM 18891. It holds 6 reactions and 7 genes.
The model file names no subsystems; reactions are grouped by the subsystem or pathway that their identifiers have in BiGG, VMH, KEGG or MetaCyc, so a group may be only a fragment of its pathway.

- 3-(4-Hydroxyphenyl)pyruvate + O2 → CO2 + Homogentisate in the cytosol. 4 Hydroxyphenylpyruvateoxygen oxidoreductase (EC 1.13.11.27), encoded by hppD.
- O2 + Homogentisate → H+ + 4 Maleylacetoacetate in the cytosol. Homogentisateoxygen 1 2 oxidoreductase  decyclizing (EC 1.13.11.5), encoded by hmgA.
- 4 Maleylacetoacetate → 4 Fumarylacetoacetate in the cytosol. Maleylacetoacetate isomerase (EC 5.2.1.2), encoded by maiA.
- H2O + 4 Fumarylacetoacetate → Acetoacetate + Fumarate + H+ in the cytosol. Fumarylacetoacetase (EC 3.7.1.2), encoded by fahA.
- 2-Hydroxyhepta-2-4-dienedioate ⇌ 2-Oxohept-3-ene-1,7-dioate in the cytosol. 2-hydroxyhepta-2,4-diene-1,7-dioate isomerase, encoded by PASHI_RS08565 or PASHI_RS14070 or PASHI_RS17475.
- H2O + 2-Oxohept-3-ene-1,7-dioate → 2,4-Dihydroxyhept-2-enedioate in the cytosol. 2-oxo-hept-3-ene-1,7-dioate hydratase (EC 4.2.1.-), no gene assigned.